Organism: Armillaria gallica. Proteins placed by automatic annotation (unreviewed entries).

Sub-pathway: N(2)-acetyl-L-ornithine from L-glutamate
Step 1 of 4: amino-acid N-acetyltransferase (EC 2.3.1.1). Genes: ARMGADRAFT_983763 (A0A2H3E157)
  L-glutamate + acetyl-CoA = N-acetyl-L-glutamate + CoA + H(+) [RHEA:24292]
Step 1 of 4: amino-acid N-acetyltransferase (EC 2.3.1.1); glutamate N-acetyltransferase (EC 2.3.1.35). Genes: ARMGADRAFT_598803 (A0A2H3D6B9)
  L-glutamate + acetyl-CoA = N-acetyl-L-glutamate + CoA + H(+) [RHEA:24292]
  N(2)-acetyl-L-ornithine + L-glutamate = N-acetyl-L-glutamate + L-ornithine [RHEA:15349]
Step 2 of 4: acetylglutamate kinase (EC 2.7.2.8). Genes: ARMGADRAFT_979299 (A0A2H3EC16)
  N-acetyl-L-glutamate + ATP = N-acetyl-L-glutamyl 5-phosphate + ADP [RHEA:14629]

Not placed at a step:
Other members. Genes: ARMGADRAFT_958129 (A0A2H3DYV7), ARMGADRAFT_249053 (A0A2H3E7F9)

Pathway: L-arginine biosynthesis (amino-acid biosynthesis) in Armillaria gallica.
